Atrazine degradation in Rhizobium grahamii

Class: Xenobiotic degradation. Proteins placed by automatic annotation (unreviewed entries).

Sub-pathway: biuret from cyanurate
Step 1 of 1: cyanuric acid amidohydrolase (EC 3.5.2.15). Genes: FZ934_06705 (A0A5Q0C901)
  cyanurate + H2O = 1-carboxybiuret + H(+) [RHEA:70363]
